L-leucine biosynthesis in Veillonella dispar ATCC 17748

Class: Amino-acid biosynthesis. Proteins placed by automatic annotation (unreviewed entries).

Sub-pathway: L-leucine from 3-methyl-2-oxobutanoate
Step 1 of 4: 2-isopropylmalate synthase (EC 2.3.3.13). Genes: leuA (VEIDISOL_01649, C4FRW0)
  3-methyl-2-oxobutanoate + acetyl-CoA + H2O = (2S)-2-isopropylmalate + CoA + H(+) [RHEA:21524]
Step 2 of 4: 3-isopropylmalate dehydratase (EC 4.2.1.33). Genes: leuC (VEIDISOL_01650, C4FRW1), leuD (VEIDISOL_01651, C4FRW2)
  (2R,3S)-3-isopropylmalate = (2S)-2-isopropylmalate [RHEA:32287]
Step 3 of 4: 3-isopropylmalate dehydrogenase (EC 1.1.1.85). Genes: leuB (VEIDISOL_01652, C4FRW3)
  (2R,3S)-3-isopropylmalate + NAD(+) = 4-methyl-2-oxopentanoate + CO2 + NADH [RHEA:32271]
Step 4 of 4: branched-chain-amino-acid transaminase (EC 2.6.1.42). Genes: ilvE (VEIDISOL_01346, C4FPZ8)
  L-leucine + 2-oxoglutarate = 4-methyl-2-oxopentanoate + L-glutamate [RHEA:18321]
  L-isoleucine + 2-oxoglutarate = (S)-3-methyl-2-oxopentanoate + L-glutamate [RHEA:24801]
  L-valine + 2-oxoglutarate = 3-methyl-2-oxobutanoate + L-glutamate [RHEA:24813]
